Lipoprotein biosynthesis (N-acyl transfer) in Streptomyces antioxidans

Class: Protein modification. Proteins placed by automatic annotation (unreviewed entries).

Member: apolipoprotein N-acyltransferase (EC 2.3.1.269). Genes: lnt (VT50_0225905, A0A1V4D092), lnt (VT50_0209460, A0A1V4D961)
  N-terminal S-1,2-diacyl-sn-glyceryl-L-cysteinyl-[lipoprotein] + a glycerophospholipid = N-acyl-S-1,2-diacyl-sn-glyceryl-L-cysteinyl-[lipoprotein] + a 2-acyl-sn-glycero-3-phospholipid + H(+) [RHEA:48228]
